# RNA processing > RNA surveillance > mRNA deadenylation-dependent decay > XRN4-exoribonuclease cofactor (LARP1)

Organism: Magnolia biondii
Source: MapMan bin assignment (PLAZA 5.0)

Genes assigned to this bin (1):
- MBI19_g06402_MAGBIO

Identifier: 16.4.2.4
Parent bin: RNA processing > RNA surveillance > mRNA deadenylation-dependent decay
